Murein Recycling in Roseovarius nubinhibens ISM
Subsystem of EMBL GEMs Roseovarius nubinhibens ISM, a genome-scale metabolic model of Roseovarius nubinhibens ISM. It holds 14 reactions and 16 genes.
The model file names no subsystems; reactions are grouped by the subsystem or pathway that their identifiers have in BiGG, VMH, KEGG or MetaCyc, so a group may be only a fragment of its pathway.

- L-alanine-D-glutamate ⇌ L-alanine-L-glutamate in the cytosol. L-alanyl-gamma-glutamate epimerase (EC 5.1.1.20), encoded by WP_040617967.1.
- L-alanine-L-glutamate + H2O → L-Alanine + L-Glutamate in the cytosol. L-alanyl-gamma-L-glutamate peptidase (EC 3.4.13.18), no gene assigned.
- H2O + Two disacharide linked murein units, pentapeptide crosslinked tetrapeptide (A2pm->D-ala) (middle of chain) → Two linked disacharide pentapeptide and tetrapeptide murein units (uncrosslinked, middle of chain) in the periplasm. Murein D,D-endopeptidase (murein5px4p) (periplasm), encoded by WP_009813415.1 or WP_040617886.1.
- H2O + Three disacharide linked murein units (tetrapeptide crosslinked tetrapeptide (A2pm->D-ala) & tetrapeptide corsslinked tetrapeptide (A2pm->D-ala)) (middle of chain) → Three disacharide linked murein units (tetrapeptide crosslinked tetrapeptide (A2pm->D-ala), one uncrosslinked tetrapaptide) (middle of chain) in the periplasm. Murein D,D-endopeptidase (murein4px4px4p) (periplasm), encoded by WP_009813415.1 or WP_040617886.1.
- Three disacharide linked murein units (tetrapeptide crosslinked tetrapeptide (A2pm->D-ala), one uncrosslinked tetrapaptide) (middle of chain) → N-Acetyl-D-glucosamine(anhydrous)N-Acetylmuramyl-tetrapeptide + Two disacharide linked murein units, tetrapeptide corsslinked tetrapeptide (A2pm->D-ala) (middle of chain) in the periplasm. Murein lytic transglycosylase (murein4px4p4p) (periplasm), encoded by WP_009812485.1 or WP_009812515.1 or WP_009812658.1 or WP_009813382.1 or WP_009814644.1 or WP_009815544.1.
- N-Acetyl-D-glucosamine(anhydrous)N-Acetylmuramyl-tetrapeptide + H2O → L-alanine-D-glutamate-meso-2,6-diaminoheptanedioate-D-alanine + N-Acetyl-D-glucosamine(anhydrous)N-Acetylmuramic acid in the periplasm. N-Acetyl-D-glucosamine(anhydrous)N-Acetylmuramyl-tetrapeptide amidase (periplasm), encoded by WP_009815050.1.
- L-alanine-D-glutamate-meso-2,6-diaminoheptanedioate-D-alanine + H2O → L-alanine-D-glutamate-meso-2,6-diaminoheptanedioate + D-Alanine in the periplasm. Tetrapeptide L,D-carboxypeptidase (periplasm), no gene assigned.
- H2O + Two disacharide linked murein units, tetrapeptide corsslinked tetrapeptide (A2pm->D-ala) (middle of chain) → Two linked disacharide tetrapeptide murein units (uncrosslinked, middle of chain) in the periplasm. Murein D,D-endopeptidase (murein4px4p) (periplasm), encoded by WP_009813415.1 or WP_040617886.1.
- Two linked disacharide tetrapeptide murein units (uncrosslinked, middle of chain) → 2 N-Acetyl-D-glucosamine(anhydrous)N-Acetylmuramyl-tetrapeptide in the periplasm. Murein lytic transglycosylase (murein4p4p) (periplasm), encoded by WP_009812485.1 or WP_009812515.1 or WP_009812658.1 or WP_009813382.1 or WP_009814644.1 or WP_009815544.1.
- H2O + Two disacharide linked murein units, tripeptide crosslinked tripeptide (A2pm->A2pm) (middle of chain) → Two linked disacharide tripeptide murein units (uncrosslinked, middle of chain) in the periplasm. Murein L,D-endopeptidase (murein3px3p) (periplasm), encoded by WP_009813316.1 or WP_009813317.1 or WP_009814319.1 or WP_009815487.1 or WP_040618019.1 or WP_040618443.1.
- Two linked disacharide tripeptide murein units (uncrosslinked, middle of chain) → 2 N-Acetyl-D-glucosamine(anhydrous)N-Acetylmuramyl-tripeptide in the periplasm. Murein lytic transglycosylase (murein3p3p) (periplasm), encoded by WP_009812485.1 or WP_009812515.1 or WP_009812658.1 or WP_009813382.1 or WP_009814644.1 or WP_009815544.1.
- N-Acetyl-D-glucosamine(anhydrous)N-Acetylmuramyl-tripeptide + H2O → L-alanine-D-glutamate-meso-2,6-diaminoheptanedioate + N-Acetyl-D-glucosamine(anhydrous)N-Acetylmuramic acid in the periplasm. N-Acetyl-D-glucosamine(anhydrous)N-Acetylmuramyl-tripeptide amidase (periplasm), encoded by WP_009815050.1.
- H2O + Two disacharide linked murein units, pentapeptide corsslinked tripeptide (A2pm->A2pm) (middle of chain) → Two linked disacharide pentapeptide and tripeptide murein units (uncrosslinked, middle of chain) in the periplasm. Murein L,D-endopeptidase (murein5px3p) (periplasm), encoded by WP_009813316.1 or WP_009813317.1 or WP_009814319.1 or WP_009815487.1 or WP_040618019.1 or WP_040618443.1.
- Two linked disacharide tetrapeptide and tripeptide murein units (uncrosslinked, middle of chain) → N-Acetyl-D-glucosamine(anhydrous)N-Acetylmuramyl-tripeptide + N-Acetyl-D-glucosamine(anhydrous)N-Acetylmuramyl-tetrapeptide in the periplasm. Murein lytic transglycosylase (murein4p3p) (periplasm), encoded by WP_009812485.1 or WP_009812515.1 or WP_009812658.1 or WP_009813382.1 or WP_009814644.1 or WP_009815544.1.

Genes: WP_009815050.1, WP_040617967.1, WP_009813415.1, WP_040617886.1, WP_009813316.1, WP_009813317.1, WP_009814319.1, WP_009815487.1, WP_040618019.1, WP_040618443.1, WP_009812485.1, WP_009812515.1, WP_009812658.1, WP_009813382.1, WP_009814644.1, WP_009815544.1